Selenocysteinyl-tRNA(Sec) biosynthesis in Brugia pahangi

Class: Aminoacyl-tRNA biosynthesis. Proteins placed by automatic annotation (unreviewed entries).

Sub-pathway: selenocysteinyl-tRNA(Sec) from L-seryl-tRNA(Sec) (archaeal/eukaryal route)
Step 2 of 2: O-phospho-L-seryl-tRNA(Sec):L-selenocysteinyl-tRNA synthase (EC 2.9.1.2). Genes: BPAG_LOCUS9668 (A0A0N4TMM8)
  O-phospho-L-seryl-tRNA(Sec) + selenophosphate + H2O = L-selenocysteinyl-tRNA(Sec) + 2 phosphate [RHEA:25041]
